One subsystem of EMBL GEMs Solirubrobacter soli DSM 22325, a genome-scale metabolic model of Solirubrobacter soli DSM 22325: 7 reactions and 12 genes.
The model file names no subsystems; reactions are grouped by the subsystem or pathway that their identifiers have in BiGG, VMH, KEGG or MetaCyc, so a group may be only a fragment of its pathway.

1. Alanine racemase, EC 5.1.1.1
   L-Alanine <=> D-Alanine  (cytosol)
   Genes: WP_084285427.1

2. L-alanine transaminase, EC 2.6.1.2
   2-Oxoglutarate + L-Alanine <=> L-Glutamate + Pyruvate  (cytosol)
   Genes: WP_028066030.1 or WP_037496925.1

3. Aspartate transaminase, EC 2.6.1.1
   2-Oxoglutarate + L-Aspartate <=> L-Glutamate + Oxaloacetate  (cytosol)
   Genes: WP_028062600.1 or WP_037494148.1 or WP_053226805.1 or WP_053227787.1 or WP_084284027.1

4. L-asparaginase, EC 3.5.1.38
   L-Asparagine + H2O => L-Aspartate + Ammonium  (periplasm)
   Genes: WP_028066157.1

5. L-asparaginase, EC 3.5.1.38
   L-Asparagine + H2O => L-Aspartate + Ammonium  (cytosol)
   Genes: WP_028065216.1 or WP_028066157.1

6. Asparagine synthase (glutamine-hydrolysing), EC 6.3.5.4
   L-Aspartate + ATP + L-Glutamine + H2O => AMP + L-Asparagine + L-Glutamate + H+ + Diphosphate  (cytosol)
   Genes: WP_028065255.1

7. L-aspartate oxidase, EC 1.4.3.2
   L-Aspartate + H2O + O2 => Hydrogen peroxide + Ammonium + Oxaloacetate  (cytosol)
   Genes: WP_037498629.1

Subsystem: Alanine and Aspartate Metabolism